Pathway: Pentose and glucuronate interconversions - Kwoniella shandongensis
KEGG pathway ksn00040
Organism: Kwoniella shandongensis (Eukaryotes > Fungi > Basidiomycetes > Tremellomycetes)
The steps and any description are KEGG's general ones. This genome's genes are matched to them by orthology.
Only part of this genome's gene assignments is listed here.
Class: Metabolism > Carbohydrate metabolism

Galacturonate degradation, fungi, galacturonate => glycerol (module M00630, partly present)
1. D-Galacturonate => L-Galactonate. L-Galactonate + NADP+ <=> D-Galacturonate + NADPH + H+ (R07676, EC 1.1.1.-). Catalysed by D-galacturonate reductase: CI109_100744 (43592715). Alternatively: L-Galactonate + NAD+ <=> D-Galacturonate + NADH + H+ (R10565, EC 1.1.1.-). Catalysed by D-galacturonate reductase: CI109_100744.
2. L-Galactonate => 2-Dehydro-3-deoxy-L-galactonate. Reaction R10532.
3. 2-Dehydro-3-deoxy-L-galactonate => L-Glyceraldehyde. Reaction R10550.
4. L-Glyceraldehyde => Glycerol. L-Glyceraldehyde + NADPH + H+ <=> Glycerol + NADP+ (R10563, EC 1.1.1.372). Catalysed by L-glyceraldehyde reductase: CI109_100571 (43588806).

Further reactions
- UDP-glucose <=> UDP-glucuronate. UDP-glucose + H2O + 2 NAD+ <=> UDP-glucuronate + 2 NADH + 2 H+ (R00286, EC 1.1.1.22). Catalysed by UDPglucose 6-dehydrogenase: CI109_104923 (43591582).
- D-Glucuronate <=> L-Gulonate. L-Gulonate + NADP+ <=> D-Glucuronate + NADPH + H+ (R01481, EC 1.1.1.2). Catalysed by alcohol dehydrogenase (NADP+): CI109_103096 (43585588), CI109_102552 (43591124), CI109_105930 (43591931).
- Xylitol <=> D-Xylulose. Xylitol + NAD+ <=> D-Xylulose + NADH + H+ (R01896, EC 1.1.1.14). Catalysed by L-iditol 2-dehydrogenase: CI109_106020 (43589229).
- D-Xylulose <=> D-Xylulose 5-phosphate. ATP + D-Xylulose <=> ADP + D-Xylulose 5-phosphate (R01639, EC 2.7.1.17). Catalysed by xylulokinase: CI109_107413 (43589955).
- Digalacturonate => D-Galacturonate. Digalacturonate + H2O <=> 2 D-Galacturonate (R07413, EC 3.2.1.67). Catalysed by galacturan 1,4-alpha-galacturonidase: CI109_102182 (43588957).
- D-Glucose 1-phosphate => UDP-glucose. UTP + D-Glucose 1-phosphate <=> Diphosphate + UDP-glucose (R00289, EC 2.7.7.9). Catalysed by UTP--glucose-1-phosphate uridylyltransferase: CI109_102359 (43588621).
- D-Xylose => D-Xylonolactone. D-Xylose + NADP+ <=> D-Xylonolactone + NADPH + H+ (R01430, EC 1.1.1.179). Catalysed by D-xylose 1-dehydrogenase (NADP+, D-xylono-1,5-lactone-forming): CI109_103381 (43589759), CI109_101427 (43590419).
- Pectate => D-Galacturonate. Pectate + H2O <=> D-Galacturonate + Pectate (R01982, EC 3.2.1.67). Catalysed by galacturan 1,4-alpha-galacturonidase: CI109_102182.
- 2-Dehydro-3-deoxy-D-gluconate <=> (4S)-4,6-Dihydroxy-2,5-dioxohexanoate. 2-Dehydro-3-deoxy-D-gluconate + NAD+ <=> (4S)-4,6-Dihydroxy-2,5-dioxohexanoate + NADH + H+ (R01542, EC 1.1.1.127). Catalysed by 2-dehydro-3-deoxy-D-gluconate 5-dehydrogenase: CI109_101912 (43592075).
- D-Ribulose 5-phosphate <=> D-Xylulose 5-phosphate (R01529, EC 5.1.3.1). Catalysed by ribulose-phosphate 3-epimerase: CI109_105193 (43587335).
- D-Ribulose <=> D-Ribulose 5-phosphate. ATP + D-Ribulose <=> ADP + D-Ribulose 5-phosphate (R01526, EC 2.7.1.47). Catalysed by D-ribulokinase: CI109_105976 (43589274).
- L-Arabitol <=> L-Xylulose. L-Arabitol + NAD+ <=> L-Xylulose + NADH + H+ (R01903, EC 1.1.1.12). Catalysed by L-arabinitol 4-dehydrogenase: CI109_100040 (43591278).
- D-Arabitol <=> D-Ribulose. D-Arabitol + NAD+ <=> D-Ribulose + NADH + H+ (R07134, EC 1.1.1.250). Catalysed by D-arabinitol 2-dehydrogenase: CI109_102577 (43591097).
